Organism: Brenneria alni. Proteins placed by automatic annotation (unreviewed entries).

Member: tRNA (guanine(46)-N(7))-methyltransferase (EC 2.1.1.33). Genes: trmB (BIY29_06210, A0A421DQF3)
  guanosine(46) in tRNA + S-adenosyl-L-methionine = N(7)-methylguanosine(46) in tRNA + S-adenosyl-L-homocysteine [RHEA:42708]

Pathway: N(7)-methylguanine-tRNA biosynthesis (trna modification) in Brenneria alni.
